GJA3
Organism: Homo sapiens
Evidence: text mining, prediction, high-throughput screens or automatic expansion of pathway diagrams; not curated as such by hand
Identifier: Q9Y6H8
Protein name: Gap junction alpha-3 protein

Text-mined or predicted regulation:
Transcription factors without a cited paper, each regulates transcription of GJA3: CEBPA, CTCF, E2F4, ETS1, FOS, FOXA1, FOXP1, GATA2, GATA3, MITF, PRDM14, TFAP2C [PAZAR, DoRothEA confidence D]; EGR1 [JASPAR, PAZAR, DoRothEA confidence C]; EP300 [ENCODE-distal]; PCGF2 [ReMap, DoRothEA confidence D]